EMBL GEMs Pseudoalteromonas tunicata D2: genome-scale metabolic model of Pseudoalteromonas tunicata D2
Built automatically with CarveMe from the RefSeq genome (Machado et al. 2018, PMID 30192979).

The model has 1703 reactions, 1220 metabolites and 809 genes. Metabolites by compartment: cytosol 810, periplasm 234, extracellular space 176.
The model file names no subsystems; reactions are grouped by the subsystem or pathway that their identifiers have in BiGG, VMH, KEGG or MetaCyc, so a group may be only a fragment of its pathway.

Subsystems (reactions, genes):
- Glycerophospholipid metabolism: 192, 22
- Exchange and demand reactions: 178, 0
- Cofactor and Prosthetic Group Biosynthesis: 138, 135
- Transport, Inner Membrane: 116, 33
- Nucleotide Salvage Pathway: 113, 64
- Cell Envelope Biosynthesis: 103, 46
- Transport, Outer Membrane Porin: 88, 4
- Alternate Carbon Metabolism: 63, 60
- Membrane Lipid Metabolism: 55, 30
- Transport: 44, 44
- Arginine and proline metabolism: 39, 45
- Lipopolysaccharide Biosynthesis / Recycling: 39, 23
- Transport, extracellular: 33, 29
- Inorganic Ion Transport and Metabolism: 30, 23
- Murein Recycling: 28, 20
- Transport, Outer Membrane: 25, 14
- Purine and Pyrimidine Biosynthesis: 23, 25
- Glycolysis / Gluconeogenesis: 22, 28
- Valine, leucine, and isoleucine metabolism: 21, 17
- Reactions with no subsystem: 19, 17
- Tyrosine, Tryptophan, and Phenylalanine Metabolism: 19, 24
- Methionine Metabolism: 18, 15
- Oxidative Phosphorylation: 17, 27
- Threonine and Lysine Metabolism: 14, 22
- Pentose phosphate pathway: 14, 11
- Cysteine Metabolism: 13, 28
- Folate Metabolism: 13, 12
- Histidine metabolism: 13, 12
- Murein Biosynthesis: 12, 6
- Pyruvate metabolism: 10, 14
- Citric Acid Cycle: 10, 16
- Alanine and Aspartate Metabolism: 8, 13
- Glycine and Serine Metabolism: 8, 10
- Nitrogen metabolism: 7, 5
- Anaplerotic Reactions: 7, 8
- Tyrosine metabolism: 6, 5
- Lysine metabolism: 6, 3
- Fatty Acid Metabolism: 6, 6
- Amino acids and related molecules: 6, 3
- Fatty acid activation: 5, 1
- Glutamate metabolism: 5, 7
- Nucleotides and nucleic acids: 4, 1
- Carbohydrates and related molecules: 4, 3
- Lipids: 4, 2
- Sulfur metabolism: 4, 3
- Methylglyoxal Metabolism: 4, 7
- 4 hydroxyphenylacetate catabolism: 4, 1
- NAD Metabolism: 4, 2
- Fatty Acid Degradation: 3, 4
- Amino Acid Metabolism: 3, 3
- Aromatic Compound degradation: 3, 1
- Nucleotides: 3, 3
- Membrane Metabolism: 3, 2
- Fructose and mannose metabolism: 3, 2
- Central Metabolism: 3, 4
- Glycine, serine, alanine, and threonine metabolism: 3, 3
- PHAs Metabolism: 2, 1
- Aromatic Acid Breakdown: 2, 1
- Vitamins and Cofactor Biosynthesis: 2, 1
- Glycerolipid metabolism: 2, 2
- Secondary transporters: 2, 1
- Riboflavin metabolism: 2, 2
- Galactose metabolism: 2, 0
- Glyoxylate and dicarboxylate metabolism: 2, 2
- Glyoxylate Metabolism: 2, 1
- Glutathione metabolism: 2, 3
- Channel-type facilitator: 2, 4
- Starch and sucrose metabolism: 2, 2
- Biomass and maintenance functions: 2, 3
- 1 2 Propanediol Catabolism: 1, 0
- Urea cycle and metabolism of amino groups: 1, 1
- Pyruvate Met: 1, 1
- Thiamine metabolism: 1, 0
- IMP Biosynthesis: 1, 2
- Purine metabolism: 1, 0
- Starch metabolism: 1, 1
- Phenylalanine, tyrosine and tryptophan biosynthesis: 1, 2
- Alternate Carbon and Nitrogen source, Amines and Polyamines Metabolism: 1, 0
- Cellulose Metabolism: 1, 1
- Other Amino Acid Metabolism: 1, 1
- Folate biosynthesis: 1, 1
- Tetrahydrobiopterin: 1, 1
- Valine, leucine and isoleucine degradation: 1, 0
- Iron uptake and metabolism: 1, 3
- Putative Transporters: 1, 0
- Glycogen Metabolism: 1, 1
- Calvin cycle/Pentose phosphate pathway: 1, 1
- Butanoate metabolism: 1, 2
- Terpenoid backbone biosynthesis: 1, 1
- Citrate cycle (TCA cycle): 1, 1
- Laminarine Metabolism: 1, 1
- Nucleotide Metabolism: 1, 1
- Polyprenyl Metabolism: 1, 1
- Propanoate metabolism: 1, 1
- Wood Ljungadhl Pathway: 1, 0
- Other: 1, 0
- Nitrite metabolism: 1, 1
- Homogentisate Pathway: 1, 1
- Redox Metabolism: 1, 1
- Glycine, serine and threonine metabolism: 1, 1
- Alanine, aspartate and glutamate metabolism: 1, 0
- Oxidoreduction of electron transfer metabolites: 1, 1
- SUCC transport: 1, 1
- SUC transport: 1, 0
- Phosphate and sulfur: 1, 1
- Lipopolysaccharide biosynthesis: 1, 1
- Cofactor and Prosthetic Group Metabolism: 1, 5
- Tryptophan metabolism: 1, 5

Biomass reaction Biomass reaction: 0.000215957 10-Formyltetrahydrofolate + 0.497466 L-Alanine + 0.000215957 S-Adenosyl-L-methionine + 0.286451 L-Arginine + 0.233442 L-Asparagine + 0.233442 L-Aspartate + 52.4155 ATP + 0.00504062 Calcium + 0.00504062 Chloride + 0.000557809 Coenzyme A + 9.68419e-05 Co2+ + 0.129292 CTP + 0.000686609 Cu2+ + 0.0886878 L-Cysteine + 0.0253397 DATP + 0.0261638 DCTP + 0.0261638 DGTP + 0.0253397 DTTP + 0.000215957 Flavin adenine dinucleotide oxidized + 0.00650293 Fe2+ + 0.00756142 Fe3+ + 0.254849 L-Glutamine + 0.254849 L-Glutamate + 0.59329 Glycine + 0.208303 GTP + 47.0666 H2O + 0.0917461 L-Histidine + 0.281354 L-Isoleucine + 0.189029 Potassium + 0.436303 L-Leucine + 0.332324 L-Lysine + 0.148832 L-Methionine + 0.00840103 Magnesium + 0.000215957 5,10-Methylenetetrahydrofolate + 0.000669178 Mn2+ + 9.68419e-05 Menaquinol 8 + 0.00177318 Nicotinamide adenine dinucleotide + 0.000432883 Nicotinamide adenine dinucleotide phosphate + 0.179414 L-Phenylalanine + 0.214074 L-Proline + 0.000215957 Pyridoxal 5'-phosphate + 0.000215957 Riboflavin + 0.208977 L-Serine + 0.004201 Sulfate + 0.000215957 5,6,7,8-Tetrahydrofolate + 0.000215957 Thiamine diphosphate + 0.245675 L-Threonine + 0.0550478 L-Tryptophan + 0.133541 L-Tyrosine + 0.0968419 Undecaprenyl-diphospho-N-acetylmuramoyl-(N-acetylglucosamine)-L-ala-D-glu-meso-2,6-diaminopimeloyl-D-ala-D-ala + 0.139553 UTP + 0.409798 L-Valine + 0.000330231 Zinc => 52.2462 ADP + 52.2462 H+ + 52.242 Phosphate + 0.749462 Diphosphate